Organism: Pseudalkalibacillus hwajinpoensis KcN21-2, genome GCF_020524205.2 (Bacilli); 5 of 37 orthologous groups of one pathway present.

- FlgN, Flagellar biosynthesis/type III secretory pathway chaperone FlgN (COG3418): LC071_RS10915 (WP_226615813.1, 157 aa)
- MltE, Lytic murein transglycosylase or regulatory protein (may contain LysM/invasin domain), includes type III secretion system proteins IagB/IpgF/YsaH (COG0741): LC071_RS04170 (WP_306109394.1, 266 aa), LC071_RS06065 (WP_306109444.1, 207 aa)
- SctL, Flagellar biosynthesis/Type III secretion system stator protein FliH/YscL/OrgB/HrpE, SctL family (COG1317): LC071_RS10855 (WP_226615803.1, 265 aa)
- SctN, Flagellar biosynthesis/Type III secretion system ATPase FliI/YscN/InvC/EscN, SctN family (COG1157): LC071_RS10850 (WP_226615802.1, 439 aa)
- SctQ, Flagellar biosynthesis/Type III secretion system protein FliN/YscQ/SpaO/HrcQ, SctQ family (COG1886): LC071_RS10805 (WP_226615794.1, 376 aa)
Not found in this genome: LcrH (COG6021), LcrQ (COG6030), SctA (COG6009), SctB (COG6010), SctD (COG6011), SctE (COG5613), SctF (COG6012), SctG (COG3126), SctI (COG6013), SctJ (COG4669), SctK (COG6014), SctO (COG6015), SctP (COG6016), SctR (COG4790), SctS (COG4794), SctT (COG4791), SctU (COG4792), SctV (COG4789), SctW (COG6017), SycN (COG6023), TyeA (COG6024), YlqH (COG2257), YopE (COG6025), YopH (COG5599), YopM (COG4886), YopP (COG6026), YopR (COG6028), YopT (COG6029), YscB (COG6020), YscE (COG6019), YscG (COG6018), YscX (COG6022)

Pathway or system: Type III secretion system.
